# RNA processing > RNA 3'-end processing > mRNA polyadenylation > Cleavage Stimulatory Factor (CstF) complex > component ESP1

Organism: Brassica rapa
Source: MapMan bin assignment (PLAZA 5.0)

Genes assigned to this bin (2):
- BraA07t31519Z
- BraA07t30604Z

Identifier: 16.3.1.3.4
Parent bin: RNA processing > RNA 3'-end processing > mRNA polyadenylation > Cleavage Stimulatory Factor (CstF) complex
